Thiamine metabolism in Erwinia rhapontici BIGb0435
Subsystem of AGORA2 Erwinia rhapontici BIGb0435, a genome-scale metabolic model of Erwinia rhapontici BIGb0435, version 2.01. It holds 11 reactions and 10 genes.

1. 4-amino-5-hydroxymethyl-2-methylpyrimidine synthetase
   5-amino-1-(5-phospho-D-ribosyl)imidazole + H2O -> 4-Amino-5-hydroxymethyl-2-methylpyrimidine + glycolaldehyde + 0.5 O2 + phosphate  (cytosol)
   Genes: Erwinia_rhapontici_BIGb0435__.RAST.CDS.4967

2. hydroxymethylpyrimidine kinase (ATP), EC 2.7.1.49
   4-Amino-5-hydroxymethyl-2-methylpyrimidine + ATP -> 4-Amino-2-methyl-5-phosphomethylpyrimidine + ADP + H+  (cytosol)
   Genes: Erwinia_rhapontici_BIGb0435__.RAST.CDS.653

3. phosphomethylpyrimidine kinase, EC 2.7.4.7
   4-Amino-2-methyl-5-phosphomethylpyrimidine + ATP -> 2-Methyl-4-amino-5-hydroxymethylpyrimidine diphosphate + ADP  (cytosol)
   Genes: Erwinia_rhapontici_BIGb0435__.RAST.CDS.653

4. thiamine-phosphate diphosphorylase, EC 2.5.1.3
   2-Methyl-4-amino-5-hydroxymethylpyrimidine diphosphate + 4-Methyl-5-(2-phosphoethyl)-thiazole + H+ -> Diphosphate + Thiamin monophosphate  (cytosol)
   Genes: Erwinia_rhapontici_BIGb0435__.RAST.CDS.4968

5. thiamine-phosphate kinase, EC 2.7.4.16
   ATP + Thiamin monophosphate -> ADP + Thiamine diphosphate  (cytosol)
   Genes: Erwinia_rhapontici_BIGb0435__.RAST.CDS.4179

6. 4-amino-2-methyl-5-phosphomethylpyrimidine synthetase
   5-amino-1-(5-phospho-D-ribosyl)imidazole + H2O + NAD+ -> 4-Amino-2-methyl-5-phosphomethylpyrimidine + 2 Formate + 3 H+ + NADH  (cytosol)

7. Glycine oxidase, EC 1.4.3.19
   Glycine + O2 -> Hydrogen peroxide + Iminoglycine  (cytosol)
   Genes: Erwinia_rhapontici_BIGb0435__.RAST.CDS.4689

8. Glycine oxidase, EC 1.4.3.19, 1.4.3.3
   Glycine + H2O + O2 -> glyoxylate + Hydrogen peroxide + Ammonium  (cytosol)
   Genes: Erwinia_rhapontici_BIGb0435__.RAST.CDS.4689

9. hydroxyethylthiazole kinase, EC 2.7.1.50
   4-Methyl-5-(2-hydroxyethyl)-thiazole + ATP -> 4-Methyl-5-(2-phosphoethyl)-thiazole + ADP + H+  (cytosol)
   Genes: Erwinia_rhapontici_BIGb0435__.RAST.CDS.652

10. thiazole phosphate synthesis
   ATP + L-cysteine + 1-deoxy-D-xylulose 5-phosphate + L-tyrosine -> 4-Hydroxy-benzyl alcohol + 4-Methyl-5-(2-phosphoethyl)-thiazole + L-alanine + AMP + CO2 + H2O + H+ + Diphosphate  (cytosol)
   Genes: Erwinia_rhapontici_BIGb0435__.RAST.CDS.4687 and unknown gene and Erwinia_rhapontici_BIGb0435__.RAST.CDS.4686 and Erwinia_rhapontici_BIGb0435__.RAST.CDS.4688 and unknown genes

11. thiamine kinase, EC 2.7.1.89
   ATP + Thiamin -> ADP + H+ + Thiamin monophosphate  (cytosol)
   Genes: Erwinia_rhapontici_BIGb0435__.RAST.CDS.1969

Genes: Erwinia_rhapontici_BIGb0435__.RAST.CDS.4967, Erwinia_rhapontici_BIGb0435__.RAST.CDS.4689, Erwinia_rhapontici_BIGb0435__.RAST.CDS.652, Erwinia_rhapontici_BIGb0435__.RAST.CDS.653, Erwinia_rhapontici_BIGb0435__.RAST.CDS.4687, Erwinia_rhapontici_BIGb0435__.RAST.CDS.4686, Erwinia_rhapontici_BIGb0435__.RAST.CDS.4688, Erwinia_rhapontici_BIGb0435__.RAST.CDS.1969, Erwinia_rhapontici_BIGb0435__.RAST.CDS.4179, Erwinia_rhapontici_BIGb0435__.RAST.CDS.4968